RNA processing > RNA surveillance > exosome complex > EXO9 core complex
Lupinus albus, MapMan bin assignment (PLAZA 5.0)

Identifier: 16.4.1.1
Parent bin: RNA processing > RNA surveillance > exosome complex
Child terms with annotated genes: RNA processing > RNA surveillance > exosome complex > EXO9 core complex > component RRP40 (1); RNA processing > RNA surveillance > exosome complex > EXO9 core complex > component RRP41 (1); RNA processing > RNA surveillance > exosome complex > EXO9 core complex > component RRP42 (1); RNA processing > RNA surveillance > exosome complex > EXO9 core complex > component RRP43 (2); RNA processing > RNA surveillance > exosome complex > EXO9 core complex > component RRP45 (1); RNA processing > RNA surveillance > exosome complex > EXO9 core complex > component RRP46 (1); RNA processing > RNA surveillance > exosome complex > EXO9 core complex > component RRP4 (2); RNA processing > RNA surveillance > exosome complex > EXO9 core complex > component CSL4 (1); RNA processing > RNA surveillance > exosome complex > EXO9 core complex > component MTR3/RRP41L (2)

RNA processing > RNA surveillance > exosome complex > EXO9 core complex > component RRP40 (1):
Lalb_Chr10g0098541

RNA processing > RNA surveillance > exosome complex > EXO9 core complex > component RRP41 (1):
- Lalb_Chr05g0217801

RNA processing > RNA surveillance > exosome complex > EXO9 core complex > component RRP42 (1):
- Lalb_Chr10g0095971

RNA processing > RNA surveillance > exosome complex > EXO9 core complex > component RRP43 (2):
- Lalb_Chr20g0110501
- Lalb_Chr01g0017301

RNA processing > RNA surveillance > exosome complex > EXO9 core complex > component RRP45 (1):
- Lalb_Chr09g0320451

RNA processing > RNA surveillance > exosome complex > EXO9 core complex > component RRP46 (1):
- Lalb_Chr08g0233831

RNA processing > RNA surveillance > exosome complex > EXO9 core complex > component RRP4 (2):
Lalb_Chr12g0205491, Lalb_Chr21g0313041

RNA processing > RNA surveillance > exosome complex > EXO9 core complex > component CSL4 (1):
Lalb_Chr06g0168371

RNA processing > RNA surveillance > exosome complex > EXO9 core complex > component MTR3/RRP41L (2):
- Lalb_Chr03g0027481
- Lalb_Chr01g0004391
